Naphthalene degradation - Sphingosinicella sp. BN140058
KEGG pathway sphs00626
Organism: Sphingosinicella sp. BN140058 (Prokaryotes > Bacteria > Alphaproteobacteria > Sphingosinicella)
Derived from the reference map by orthology, which does not show that the pathway is active here.
Only part of this genome's gene assignments is listed here.
Class: Metabolism > Xenobiotics biodegradation and metabolism

Reactions
1-Hydroxymethylnaphthalene => 1-Naphthaldehyde. 1-Hydroxymethylnaphthalene + NAD+ <=> 1-Naphthaldehyde + NADH + H+ (R06917, EC 1.1.1.1). Catalysed by S-(hydroxymethyl)glutathione dehydrogenase / alcohol dehydrogenase: ETR14_21460.
(2-Naphthyl)methanol => 2-Naphthaldehyde. (2-Naphthyl)methanol + NAD+ <=> 2-Naphthaldehyde + NADH + H+ (R06927, EC 1.1.1.1). Catalysed by S-(hydroxymethyl)glutathione dehydrogenase / alcohol dehydrogenase: ETR14_21460.
